AGORA2 Bacteroides eggerthii DSM 20697: ROS detoxification
Organism: Bacteroides eggerthii DSM 20697
3 reactions and 4 genes.

- 2 H+ + 2 superoxide → Hydrogen peroxide + O2 in the cytosol. Superoxide Dismutase (EC 1.15.1.1), encoded by 483216.6.peg.2112.
- Hydrogen peroxide + Reduced thioredoxin → 2 H2O + Oxidized thioredoxin in the cytosol. hydrogen peroxide reductase (thioredoxin) (EC 1.11.1.7), encoded by 483216.6.peg.1470 or 483216.6.peg.2603.
- 2 Hydrogen peroxide → 2 H2O + O2 in the cytosol. Hydrogen-Peroxide:Hydrogen-Peroxide Oxidoreductase Ec:1.11.1.6, encoded by 483216.6.peg.2231.

Genes: 483216.6.peg.2112, 483216.6.peg.1470, 483216.6.peg.2603, 483216.6.peg.2231